# Phytohormone action > gibberellin > biosynthesis > gibberellin 20-oxidase

Organism: Beta vulgaris
Source: MapMan bin assignment (PLAZA 5.0)

Genes assigned to this bin (4):
EL10Ac1g00944, EL10Ac1g01386, EL10Ac3g05748, EL10Ac4g09601

Identifier: 11.6.1.5
Parent bin: Phytohormone action > gibberellin > biosynthesis
